Nitrogen metabolism in Geobacillus icigianus G1w1
Subsystem of EMBL GEMs Geobacillus icigianus G1w1, a genome-scale metabolic model of Geobacillus icigianus G1w1. It holds 6 reactions and 2 genes.
The model file names no subsystems; reactions are grouped by the subsystem or pathway that their identifiers have in BiGG, VMH, KEGG or MetaCyc, so a group may be only a fragment of its pathway.

1. Nitrate reductase (Menaquinol-8) (periplasm), EC 1.7.99.4
   Menaquinol 8 [cytosol] + Nitrate [periplasm] → Menaquinone 8 [cytosol] + H2O [periplasm] + Nitrite [periplasm]

2. Nitrite Reductase (Ubiquinole-8, periplasm)
   3 Ubiquinol-8 [cytosol] + 2 H+ [periplasm] + Nitrite [periplasm] → 3 Ubiquinone-8 [cytosol] + 2 H2O [periplasm] + Ammonium [periplasm]

3. Nitrite Reductase (Menaquinole-8, periplasm)
   3 Menaquinol 8 [cytosol] + 2 H+ [periplasm] + Nitrite [periplasm] → 3 Menaquinone 8 [cytosol] + 2 H2O [periplasm] + Ammonium [periplasm]

4. Nitric oxide dioxygenase, EC 1.14.12.17
   NADH + 2 Nitric oxide + 2 O2 → H+ + NAD+ + 2 Nitrate  (cytosol)
   Genes: WP_033019773.1

5. Nitric oxide dioxygenase, EC 1.14.12.17
   NADPH + 2 Nitric oxide + 2 O2 → H+ + NADP+ + 2 Nitrate  (cytosol)
   Genes: WP_033019773.1

6. Nitric Oxide reductase (cytochrome b) periplasmic
   Menaquinol 8 [cytosol] + 2 Nitric oxide [periplasm] → Menaquinone 8 [cytosol] + H2O [periplasm] + Nitrous oxide [periplasm]
   Genes: WP_033019176.1